Organism: Hydrogenimonas, genome GCA_003945285.1 (Campylobacterota); 6 of 11 orthologous groups of one pathway present.

- ThiC, 4-amino-2-methyl-5-hydroxymethylpyrimidine (HMP) synthase ThiC (COG0422; EC 4.1.99.17): NNO_1451 (BBG66154.1, 453 aa)
  5-amino-1-(5-phospho-beta-D-ribosyl)imidazole + S-adenosyl-L-methionine = 4-amino-2-methyl-5-(phosphooxymethyl)pyrimidine + CO + 5'-deoxyadenosine + formate + L-methionine + 3 H(+)
- ThiS, Sulfur carrier protein ThiS (COG2104): NNO_0861 (BBG65564.1, 66 aa)
- ThiE, Thiamine monophosphate synthase (COG0352; EC 2.5.1.3): NNO_0673 (BBG65376.1, 188 aa), NNO_0928 (BBG65631.1, 192 aa)
  (1) 2-[(2R,5Z)-2-carboxy-4-methylthiazol-5(2H)-ylidene]ethyl phosphate + 4-amino-2-methyl-5-(diphosphooxymethyl)pyrimidine + 2 H(+) = thiamine phosphate + CO2 + diphosphate. (2) 2-(2-carboxy-4-methylthiazol-5-yl)ethyl phosphate + 4-amino-2-methyl-5-(diphosphooxymethyl)pyrimidine + 2 H(+) = thiamine phosphate + CO2 + diphosphate. (3) 4-methyl-5-(2-phosphooxyethyl)-thiazole + 4-amino-2-methyl-5-(diphosphooxymethyl)pyrimidine + H(+) = thiamine phosphate + diphosphate
- ThiG, Thiazole synthase ThiGH, ThiG subunit (COG2022; EC 2.8.1.10): NNO_2082 (BBG66785.1, 259 aa)
  [ThiS sulfur-carrier protein]-C-terminal-Gly-aminoethanethioate + 2-iminoacetate + 1-deoxy-D-xylulose 5-phosphate = [ThiS sulfur-carrier protein]-C-terminal Gly-Gly + 2-[(2R,5Z)-2-carboxy-4-methylthiazol-5(2H)-ylidene]ethyl phosphate + 2 H2O + H(+)
- ThiH, 2-iminoacetate synthase ThiH (COG1060; EC 4.1.99.19): NNO_0407 (BBG65110.1, 348 aa), NNO_1448 (BBG66151.1, 372 aa)
  L-tyrosine + S-adenosyl-L-methionine + NADPH = 2-iminoacetate + 4-methylphenol + 5'-deoxyadenosine + L-methionine + NADP(+)
- ThiL, Thiamine monophosphate kinase (COG0611; EC 2.7.4.16): NNO_1112 (BBG65815.1, 277 aa)
  thiamine phosphate + ATP = thiamine diphosphate + ADP
Not found in this genome: ThiD (COG0351), ThiI (COG0301), ThiM (COG2145), ThiN (COG1564), ThiR (COG1992)

Pathway or system: Thiamine biosynthesis.
